Pathway: Glycine, serine and threonine metabolism - Photorhabdus luminescens
KEGG pathway plui00260
Organism: Photorhabdus luminescens (Prokaryotes > Bacteria > Enterobacteria > Photorhabdus)
Genes are placed on KEGG's reference pathway by orthology. The organism may not use every step.
Class: Metabolism > Amino acid metabolism

[Threonine biosynthesis, aspartate => homoserine => threonine (module M00018, complete in this genome)]
Step 1: L-Aspartate => 4-Phospho-L-aspartate. ATP + L-Aspartate <=> ADP + 4-Phospho-L-aspartate (R00480, EC 2.7.2.4). Catalysed by aspartate kinase: CE143_02470; bifunctional aspartokinase / homoserine dehydrogenase 1: CE143_03275; bifunctional aspartokinase / homoserine dehydrogenase 2: metL (CE143_24155).
Step 2: 4-Phospho-L-aspartate => L-Aspartate 4-semialdehyde. L-Aspartate 4-semialdehyde + Orthophosphate + NADP+ <=> 4-Phospho-L-aspartate + NADPH + H+ (R02291, EC 1.2.1.11). Catalysed by aspartate-semialdehyde dehydrogenase: asd (CE143_00040).
Step 3: L-Aspartate 4-semialdehyde <=> L-Homoserine. L-Homoserine + NAD+ <=> L-Aspartate 4-semialdehyde + NADH + H+ (R01773, EC 1.1.1.3). Catalysed by bifunctional aspartokinase / homoserine dehydrogenase 1: CE143_03275; bifunctional aspartokinase / homoserine dehydrogenase 2: metL. Alternatively: L-Homoserine + NADP+ <=> L-Aspartate 4-semialdehyde + NADPH + H+ (R01775, EC 1.1.1.3). Catalysed by bifunctional aspartokinase / homoserine dehydrogenase 1: CE143_03275; bifunctional aspartokinase / homoserine dehydrogenase 2: metL.
Step 4: L-Homoserine => O-Phospho-L-homoserine. ATP + L-Homoserine <=> ADP + O-Phospho-L-homoserine (R01771, EC 2.7.1.39). Catalysed by homoserine kinase: CE143_03280.
Step 5: O-Phospho-L-homoserine => L-Threonine. O-Phospho-L-homoserine + H2O <=> L-Threonine + Orthophosphate (R01466, EC 4.2.3.1). Catalysed by threonine synthase: CE143_03285.

[Serine biosynthesis, glycerate-3P => serine (module M00020, complete in this genome)]
Step 1: 3-Phospho-D-glycerate <=> 3-Phosphonooxypyruvate. 3-Phospho-D-glycerate + NAD+ <=> 3-Phosphonooxypyruvate + NADH + H+ (R01513, EC 1.1.1.95). Catalysed by D-3-phosphoglycerate dehydrogenase / 2-oxoglutarate reductase: CE143_18225.
Step 2: 3-Phosphonooxypyruvate <=> O-Phospho-L-serine. O-Phospho-L-serine + 2-Oxoglutarate <=> 3-Phosphonooxypyruvate + L-Glutamate (R04173, EC 2.6.1.52). Catalysed by phosphoserine aminotransferase: CE143_08345.
Step 3: O-Phospho-L-serine => L-Serine. O-Phospho-L-serine + H2O <=> L-Serine + Orthophosphate (R00582, EC 3.1.3.3). Catalysed by phosphoserine phosphatase: CE143_16510, serB (CE143_03215).

[Glycine cleavage system (module M00621, complete in this genome)]
Step 1: Glycine + Lipoylprotein <=> [Protein]-S8-aminomethyldihydrolipoyllysine + CO2 (R03425, EC 1.4.4.2). Catalysed by glycine cleavage system P protein (glycine dehydrogenase): CE143_18175.
Step 2: [Protein]-S8-aminomethyldihydrolipoyllysine + Tetrahydrofolate <=> Dihydrolipoylprotein + 5,10-Methylenetetrahydrofolate + Ammonia (R04125, EC 2.1.2.10). Catalysed by glycine cleavage system T protein (aminomethyltransferase): gcvT (CE143_18185).
Step 3: Dihydrolipoylprotein => Lipoylprotein. Dihydrolipoylprotein + NAD+ <=> Lipoylprotein + NADH + H+ (R03815, EC 1.8.1.4). Catalysed by dihydrolipoyl dehydrogenase: lpdA (CE143_18280).
Step 4: From the substrate of step 2: Glycine + Tetrahydrofolate => Ammonia + 5,10-Methylenetetrahydrofolate. Glycine + Tetrahydrofolate + NAD+ <=> 5,10-Methylenetetrahydrofolate + Ammonia + CO2 + NADH + H+ (R01221, EC 1.4.1.27). Catalysed by glycine cleavage system P protein (glycine dehydrogenase): CE143_18175; dihydrolipoyl dehydrogenase: lpdA; glycine cleavage system T protein (aminomethyltransferase): gcvT; glycine cleavage system H protein: gcvH (CE143_18180).

[Cysteine biosynthesis, homocysteine + serine => cysteine (module M00338, complete in this genome)]
Step 1: L-Serine + L-Homocysteine => L-Cystathionine. L-Serine + L-Homocysteine <=> L-Cystathionine + H2O (R01290, EC 4.2.1.22). Catalysed by cystathionine beta-synthase: CE143_03135.
Step 2: L-Cystathionine <=> L-Cysteine. L-Cystathionine + H2O <=> L-Cysteine + Ammonia + 2-Oxobutanoate (R01001, EC 4.4.1.1). Catalysed by cystathionine gamma-lyase: CE143_03130.

[Further reactions]
- L-Aspartate 4-semialdehyde => L-2,4-Diaminobutanoate. L-Glutamate + L-Aspartate 4-semialdehyde <=> 2-Oxoglutarate + L-2,4-Diaminobutanoate (R06977, EC 2.6.1.76). Catalysed by diaminobutyrate-2-oxoglutarate transaminase: CE143_13430.
- Glycine <=> L-Serine. 5,10-Methylenetetrahydrofolate + Glycine + H2O <=> Tetrahydrofolate + L-Serine (R00945, EC 2.1.2.1). Catalysed by glycine hydroxymethyltransferase: CE143_16955, glyA (CE143_21355).
- L-Serine => Pyruvate. L-Serine <=> Pyruvate + Ammonia (R00220, EC 4.3.1.17, 4.3.1.19). Catalysed by L-serine dehydratase: CE143_13740; threonine dehydratase: ilvA (CE143_23700).
- Betaine aldehyde => Betaine. Betaine aldehyde + NAD+ + H2O <=> Betaine + NADH + 2 H+ (R02565, EC 1.2.1.8). Catalysed by betaine-aldehyde dehydrogenase: CE143_12080.
- Betaine aldehyde => Betaine. Betaine aldehyde + NADP+ + H2O <=> Betaine + NADPH + 2 H+ (R02566, EC 1.2.1.8). Catalysed by betaine-aldehyde dehydrogenase: CE143_12080.
- L-2,4-Diaminobutanoate => 1,3-Diaminopropane. L-2,4-Diaminobutanoate <=> 1,3-Diaminopropane + CO2 (R07650, EC 4.1.1.86). Catalysed by L-2,4-diaminobutyrate decarboxylase: CE143_23420.
- Glycine <=> L-2-Amino-3-oxobutanoic acid. Acetyl-CoA + Glycine <=> CoA + L-2-Amino-3-oxobutanoic acid (R00371, EC 2.3.1.29). Catalysed by glycine C-acetyltransferase: kbl (CE143_24810).
- Glycine => Guanidinoacetate. L-Arginine + Glycine <=> L-Ornithine + Guanidinoacetate (R00565, EC 2.1.4.1). Catalysed by glycine amidinotransferase: CE143_00660.
- L-Allothreonine => L-2-Amino-3-oxobutanoic acid. L-Allothreonine + NADP+ <=> L-2-Amino-3-oxobutanoic acid + NADPH + H+ (R10851, EC 1.1.1.381). Catalysed by 3-hydroxy acid dehydrogenase / malonic semialdehyde reductase: CE143_11420.
- L-Threonine => 2-Oxobutanoate. L-Threonine <=> 2-Oxobutanoate + Ammonia (R00996, EC 4.3.1.19). Catalysed by threonine dehydratase: ilvA.
- L-Threonine => L-2-Amino-3-oxobutanoic acid. L-Threonine + NAD+ <=> L-2-Amino-3-oxobutanoic acid + NADH + H+ (R01465, EC 1.1.1.103). Catalysed by threonine 3-dehydrogenase: CE143_24805.
- D-Serine <=> Pyruvate. D-Serine <=> Pyruvate + Ammonia (R00221, EC 4.3.1.18). Catalysed by D-serine dehydratase: CE143_10045.
- L-Serine => L-Cysteine. L-Serine + Hydrogen sulfide <=> L-Cysteine + H2O (R00891, EC 4.2.1.22). Catalysed by cystathionine beta-synthase: CE143_03135.
- L-Serine => Phosphatidylserine. CDP-diacylglycerol + L-Serine <=> CMP + Phosphatidylserine (R01800, EC 2.7.8.8). Catalysed by CDP-diacylglycerol---serine O-phosphatidyltransferase: pssA (CE143_06400); CDP-diacylglycerol---serine O-phosphatidyltransferase: CE143_22765.
- L-Serine => L-Tryptophan. L-Serine + Indoleglycerol phosphate <=> L-Tryptophan + D-Glyceraldehyde 3-phosphate + H2O (R02722, EC 4.2.1.20). Catalysed by tryptophan synthase alpha chain: CE143_12525; tryptophan synthase beta chain: trpB (CE143_12520).
- D-Glycerate <=> Hydroxypyruvate. D-Glycerate + NAD+ <=> Hydroxypyruvate + NADH + H+ (R01388, EC 1.1.1.81). Catalysed by glyoxylate/hydroxypyruvate reductase: CE143_10690.
- D-Glycerate <=> Hydroxypyruvate. D-Glycerate + NADP+ <=> Hydroxypyruvate + NADPH + H+ (R01392, EC 1.1.1.79, 1.1.1.81). Catalysed by glyoxylate/hydroxypyruvate reductase: CE143_10690.
- D-Glycerate => 2-Phospho-D-glycerate. D-Glycerate + ATP <=> 2-Phospho-D-glycerate + ADP (R08572, EC 2.7.1.165). Catalysed by glycerate 2-kinase: CE143_20865.
- 2-Phospho-D-glycerate <=> 3-Phospho-D-glycerate (R01518, EC 5.4.2.11). Catalysed by 2,3-bisphosphoglycerate-dependent phosphoglycerate mutase: gpmA (CE143_07580); 2,3-bisphosphoglycerate-dependent phosphoglycerate mutase: CE143_03255.

[Modules complete in this genome]
- Serine biosynthesis, glycerate-3P => serine (M00020)
- Cysteine biosynthesis, homocysteine + serine => cysteine (M00338)
- Threonine biosynthesis, aspartate => homoserine => threonine (M00018)
- Glycine cleavage system (M00621)
